CMP-3-deoxy-D-manno-octulosonate biosynthesis in Bordetella genomosp. 11

Class: Nucleotide-sugar biosynthesis. Proteins placed by automatic annotation (unreviewed entries).

Sub-pathway: CMP-3-deoxy-D-manno-octulosonate from 3-deoxy-D-manno-octulosonate and CTP
Step 1 of 1: 3-deoxy-manno-octulosonate cytidylyltransferase (EC 2.7.7.38). Genes: kdsB (CAL28_18315, A0A261UI51)
  3-deoxy-alpha-D-manno-oct-2-ulosonate + CTP = CMP-3-deoxy-beta-D-manno-octulosonate + diphosphate [RHEA:23448]
